Organism: Xylophilus ampelinus. Proteins placed by automatic annotation (unreviewed entries).

Sub-pathway: glycine from L-serine
Step 1 of 1: glycine hydroxymethyltransferase (EC 2.1.2.1). Genes: glyA (DFQ15_11095, A0A318SGV0)
  (6R)-5,10-methylene-5,6,7,8-tetrahydrofolate + glycine + H2O = (6S)-5,6,7,8-tetrahydrofolate + L-serine [RHEA:15481]

Pathway: glycine biosynthesis (amino-acid biosynthesis) in Xylophilus ampelinus.
